A KEGG organism pathway
Organism: Xylophilus sp. GOD-11R (Prokaryotes > Bacteria > Betaproteobacteria > Xylophilus)
The steps and any description are KEGG's general ones. This genome's genes are matched to them by orthology.

Reactions
di-trans,poly-cis-Undecaprenyl diphosphate => di-trans,poly-cis-Undecaprenyl phosphate. di-trans,poly-cis-Undecaprenyl diphosphate + H2O <=> di-trans,poly-cis-Undecaprenyl phosphate + Orthophosphate (R05627, EC 3.6.1.27). Catalysed by undecaprenyl-diphosphatase: R9X41_10500.

The pathway described above: Teichoic acid biosynthesis - Xylophilus sp. GOD-11R
KEGG pathway xyg00552
Class: Metabolism > Glycan biosynthesis and metabolism
